A KEGG organism pathway
Organism: Streptomyces tubbatahanensis (Prokaryotes > Bacteria > Actinomycetota > Streptomyces)
Derived from the reference map by orthology, which does not show that the pathway is active here.

[Reactions]
Formaldehyde => Formate. Formaldehyde + NAD+ + H2O <=> Formate + NADH + H+ (R00604, EC 1.2.1.46). Catalysed by glutathione-independent formaldehyde dehydrogenase: MMF93_27000.
Chloroacetaldehyde => Chloroacetic acid. Chloroacetaldehyde + NAD+ + H2O <=> Chloroacetic acid + NADH + H+ (R05286, EC 1.2.1.3). Catalysed by aldehyde dehydrogenase (NAD+): MMF93_06640, MMF93_10115, MMF93_18480, MMF93_20855.
Chloroacetic acid => Glycolate. Chloroacetic acid + H2O <=> Glycolate + Hydrochloric acid (R05287, EC 3.8.1.2, 3.8.1.3). Catalysed by 2-haloacid dehalogenase: MMF93_06235; haloacetate dehalogenase: MMF93_02925.
trans-3-Chloro-2-propene-1-ol => trans-3-Chloroallyl aldehyde. trans-3-Chloro-2-propene-1-ol + NAD+ <=> trans-3-Chloroallyl aldehyde + NADH + H+ (R05233, EC 1.1.1.1). Catalysed by S-(hydroxymethyl)glutathione dehydrogenase / alcohol dehydrogenase: MMF93_09975; alcohol dehydrogenase, propanol-preferring: MMF93_29030.
trans-3-Chloroallyl aldehyde => trans-3-Chloroacrylic acid. trans-3-Chloroallyl aldehyde + H2O <=> trans-3-Chloroacrylic acid + 2 H+ (R05237, EC 1.2.1.3). Catalysed by aldehyde dehydrogenase (NAD+): MMF93_06640, MMF93_10115, MMF93_18480, MMF93_20855.
cis-3-Chloro-2-propene-1-ol => cis-3-Chloroallyl aldehyde. cis-3-Chloro-2-propene-1-ol + NAD+ <=> cis-3-Chloroallyl aldehyde + NADH + H+ (R05234, EC 1.1.1.1). Catalysed by S-(hydroxymethyl)glutathione dehydrogenase / alcohol dehydrogenase: MMF93_09975; alcohol dehydrogenase, propanol-preferring: MMF93_29030.
cis-3-Chloroallyl aldehyde => cis-3-Chloroacrylic acid. cis-3-Chloroallyl aldehyde + H2O <=> cis-3-Chloroacrylic acid + 2 H+ (R05238, EC 1.2.1.3). Catalysed by aldehyde dehydrogenase (NAD+): MMF93_06640, MMF93_10115, MMF93_18480, MMF93_20855.

The pathway described above: Chloroalkane and chloroalkene degradation - Streptomyces tubbatahanensis
KEGG pathway stub00625
Class: Metabolism > Xenobiotics biodegradation and metabolism
